External stimuli response > pathogen > pattern-triggered immunity (PTI) network > fungal elicitor response > chitin receptor protein kinase (CEBiP)
Lotus japonicus, MapMan bin assignment (MapMan store resource 543)

Identifier: 26.9.1.2.2
Parent bin: External stimuli response > pathogen > pattern-triggered immunity (PTI) network > fungal elicitor response

Genes assigned to this bin (1):
- lotjagi4g1v0019700
